L-tryptophan degradation via kynurenine pathway in Sulfitobacter delicatus

Class: Amino-acid degradation. Proteins placed by automatic annotation (unreviewed entries).

Sub-pathway: L-kynurenine from L-tryptophan
Step 1 of 2: tryptophan 2,3-dioxygenase (EC 1.13.11.11). Genes: kynA (SAMN04489759_103294, A0A1G7PEY8)
  L-tryptophan + O2 = N-formyl-L-kynurenine [RHEA:24536]
